Transport, extracellular in Bacteroides stercoris ERR1204039
Subsystem of AGORA2 Bacteroides stercoris ERR1204039, a genome-scale metabolic model of Bacteroides stercoris ERR1204039, version 2.01. It holds 3 reactions.

1. cholesterol diffusion extracellular to periplasm
   cholesterol [extracellular space] <-> cholesterol [periplasm]

2. Orotate diffusion extracellular to periplasm
   Orotate [extracellular space] <-> Orotate [periplasm]

3. Pyridoxal 5-phosphate diffusion extracellular to periplasm
   Pyridoxal 5-phosphate [extracellular space] <-> Pyridoxal 5-phosphate [periplasm]